Organism: Paracoccus aminovorans. Proteins placed by automatic annotation (unreviewed entries).

Sub-pathway: malonyl-CoA from acetyl-CoA
Step 1 of 1: biotin carboxylase (EC 6.3.4.14). Genes: SAMN04488021_10870 (A0A1I2ZEU7)
  N(6)-biotinyl-L-lysyl-[protein] + hydrogencarbonate + ATP = N(6)-carboxybiotinyl-L-lysyl-[protein] + ADP + phosphate + H(+) [RHEA:13501]
Step 1 of 1: acetyl-CoA carboxytransferase (EC 2.1.3.15). Genes: accA (SAMN04488021_11832, A0A1I3AZH3), accD (SAMN04488021_12019, A0A1I3BA21)
  N(6)-carboxybiotinyl-L-lysyl-[protein] + acetyl-CoA = N(6)-biotinyl-L-lysyl-[protein] + malonyl-CoA [RHEA:54728]

Pathway: malonyl-CoA biosynthesis (lipid metabolism) in Paracoccus aminovorans.
